Path2Models BMID000000142517: Phenylpropanoid biosynthesis
Organism: Gorilla gorilla gorilla
3 reactions and 1 gene.
The model assigns no subsystems; reactions are grouped by the KEGG pathway of their KEGG reaction, so a group may be only a fragment of its pathway. Arrows are two-way because the pipeline did not curate directions.

- 4-hydroxycinnamyl alcohol ⇌ p-hydroxyphenyl lignin in the intracellular. Donor:hydrogen-peroxide oxidoreductase (EC 1.11.1.21, 1.11.1.7), encoded by PRDX6.
- coniferol ⇌ guaiacyl lignin in the intracellular. Donor:hydrogen-peroxide oxidoreductase (EC 1.11.1.21, 1.11.1.7), encoded by PRDX6.
- sinapyl alcohol ⇌ syringal lignin in the intracellular. Donor:hydrogen-peroxide oxidoreductase (EC 1.11.1.21, 1.11.1.7), encoded by PRDX6.